Organism: Verminephrobacter eiseniae EF01-2. Proteins placed by automatic annotation (unreviewed entries).

Member: carnitine 3-dehydrogenase (EC 1.1.1.108). Genes: Veis_3967 (A1WPW7)
  carnitine + NAD(+) = 3-dehydrocarnitine + NADH + H(+) [RHEA:19265]

Pathway: carnitine metabolism (amine and polyamine metabolism) in Verminephrobacter eiseniae EF01-2.
